IMP biosynthesis via salvage pathway in Clostridium novyi NT

Class: Purine metabolism. Proteins placed by automatic annotation (unreviewed entries).

Sub-pathway: IMP from hypoxanthine
Step 1 of 1: hypoxanthine phosphoribosyltransferase (EC 2.4.2.8). Genes: NT01CX_1811 (A0PZT2)
  IMP + diphosphate = hypoxanthine + 5-phospho-alpha-D-ribose 1-diphosphate [RHEA:17973]
  GMP + diphosphate = guanine + 5-phospho-alpha-D-ribose 1-diphosphate [RHEA:25424]
Step 1 of 1: hypoxanthine phosphoribosyltransferase (EC 2.4.2.8). Genes: NT01CX_1039 (A0PXM7)
  GMP + diphosphate = guanine + 5-phospho-alpha-D-ribose 1-diphosphate [RHEA:25424]
  IMP + diphosphate = hypoxanthine + 5-phospho-alpha-D-ribose 1-diphosphate [RHEA:17973]
